# Protein export - Fopius arisanus
KEGG pathway fas03060
Organism: Fopius arisanus (Eukaryotes > Animals > Insects > Hymenoptera)
Projected from a reference pathway through KEGG orthologs, so not all of it need apply to this organism.
Class: Genetic Information Processing > Folding, sorting and degradation

[Genes]
  OXA1L (105262774): mitochondrial inner membrane protein OXA1L [K03217]
  Srp54k (105273312): signal recognition particle 54 kDa protein [K03106; EC 3.6.5.4]
  Sec61alpha (105268426): protein transport protein Sec61 subunit alpha isoform 2 [K10956]
  Sec61beta (105270661): protein transport protein Sec61 subunit beta [K09481]
  105264190: protein transport protein Sec61 subunit gamma [K07342]
  Trp1 (105269973): translocation protein SEC62 [K12275]
  Sec63 (105269081): translocation protein SEC63 homolog [K09540]
  Hsc70-3 (105264392): heat shock 70 kDa protein cognate 3 [K09490; EC 5.6.1.10]
  Srp9 (105266323): signal recognition particle 9 kDa protein isoform X1 [K03109]
  Srp14 (105268297): signal recognition particle 14 kDa protein [K03104]
  Srp72 (105264731): signal recognition particle subunit SRP72 [K03108]
  Srp68 (105273945): signal recognition particle subunit SRP68 [K03107]
  Srp19 (105265452): signal recognition particle 19 kDa protein [K03105]
  SrpRalpha (105270731): signal recognition particle receptor subunit alpha homolog [K13431]
  SrpRbeta (105265198): signal recognition particle receptor subunit beta [K12272]
  105264062: ATPase ASNA1 homolog [K01551; EC 7.3.2.7, 7.3.-.-]
  105267596: Golgi to ER traffic protein 4 homolog [K23387]
  105265840: ubiquitin-like protein 4A [K23388]
  105271668: large proline-rich protein bag6-B [K23390]
  105263654: small glutamine-rich tetratricopeptide repeat-containing protein alpha [K16365]
  105271427: tail-anchored protein insertion receptor WRB-like [K22384]
  105270510: transmembrane protein 208 isoform X1 [K27164]
  Spase12 (105264751): signal peptidase complex subunit 1 [K12946; EC 3.4.-.-]
  Spase25 (105268587): probable signal peptidase complex subunit 2 isoform X1 [K12947; EC 3.4.-.-]
  Spase22-23 (105262805): signal peptidase complex subunit 3 [K12948; EC 3.4.-.-]
  twr (105265785): signal peptidase complex catalytic subunit SEC11A [K13280; EC 3.4.21.89]
  105271196: mitochondrial inner membrane protease subunit 1 isoform X1 [K09647; EC 3.4.21.-]
  105272195: mitochondrial inner membrane protease subunit 2 isoform X1 [K09648; EC 3.4.21.-]
